Target: MYOZ1
Organism: Homo sapiens
Evidence: text mining, prediction, high-throughput screens or automatic expansion of pathway diagrams; not curated as such by hand
Identifier: Q9NP98
Protein name: Myozenin-1

Text-mined or predicted regulation:
MEF2C (Myocyte-specific enhancer factor 2C) induces transcription of MYOZ1 [ExTRI; PMID 17341303]
Transcription factors without a cited paper, each regulates transcription of MYOZ1: TFAP2C [HOCOMOCO, PAZAR, DoRothEA confidence C]